Organism: Rhodovulum adriaticum. Proteins placed by automatic annotation (unreviewed entries).

Member: lipid IVA 3-deoxy-D-manno-octulosonic acid transferase (EC 2.4.99.12). Genes: EV656_105160 (A0A4R2NNH6), EV656_101113 (A0A4R2NYB7)
  lipid IVA (E. coli) + CMP-3-deoxy-beta-D-manno-octulosonate = alpha-Kdo-(2->6)-lipid IVA (E. coli) + CMP + H(+) [RHEA:28066]

Pathway: LPS core biosynthesis (bacterial outer membrane biogenesis) in Rhodovulum adriaticum.
